Glycolysis in Roseospira visakhapatnamensis

Class: Carbohydrate degradation. Proteins placed by automatic annotation (unreviewed entries).

Sub-pathway: D-glyceraldehyde 3-phosphate and glycerone phosphate from D-glucose
Step 2 of 4: glucose-6-phosphate isomerase (EC 5.3.1.9). Genes: pgi (GGD89_000009, A0A7W6RAQ4)
  alpha-D-glucose 6-phosphate = beta-D-fructose 6-phosphate [RHEA:11816]
Step 3 of 4: diphosphate--fructose-6-phosphate 1-phosphotransferase (EC 2.7.1.90). Genes: pfp (GGD89_001155, A0A7W6W9J2)
  beta-D-fructose 6-phosphate + diphosphate = beta-D-fructose 1,6-bisphosphate + phosphate + H(+) [RHEA:13613]
Step 3 of 4: 6-phosphofructokinase (EC 2.7.1.11). Genes: pfkA (GGD89_000619, A0A7W6W8N6)
  beta-D-fructose 6-phosphate + ATP = beta-D-fructose 1,6-bisphosphate + ADP + H(+) [RHEA:16109]
Step 4 of 4: fructose-bisphosphate aldolase (EC 4.1.2.13). Genes: GGD89_003600 (A0A7W6WBV6)
  beta-D-fructose 1,6-bisphosphate = D-glyceraldehyde 3-phosphate + dihydroxyacetone phosphate [RHEA:14729]

Sub-pathway: D-glyceraldehyde 3-phosphate from glycerone phosphate
Step 1 of 1: triose-phosphate isomerase (EC 5.3.1.1). Genes: tpiA (GGD89_003707, A0A7W6WBP9)
  D-glyceraldehyde 3-phosphate = dihydroxyacetone phosphate [RHEA:18585]

Sub-pathway: pyruvate from D-glyceraldehyde 3-phosphate
Step 2 of 5: phosphoglycerate kinase (EC 2.7.2.3). Genes: pgk (GGD89_001363, A0A7W6RCY7)
  (2R)-3-phosphoglycerate + ATP = (2R)-3-phospho-glyceroyl phosphate + ADP [RHEA:14801]
Step 3 of 5: phosphoglycerate mutase (2,3-diphosphoglycerate-dependent) (EC 5.4.2.11); phosphoglycerate mutase (2,3-diphosphoglycerate-independent) (EC 5.4.2.12). Genes: gpmI (GGD89_002253, A0A7W6RDK7)
  (2R)-2-phosphoglycerate = (2R)-3-phosphoglycerate [RHEA:15901]
Step 4 of 5: phosphopyruvate hydratase (EC 4.2.1.11). Genes: eno (GGD89_002242, A0A7W6RE11)
  (2R)-2-phosphoglycerate = phosphoenolpyruvate + H2O [RHEA:10164]
Step 5 of 5: pyruvate kinase (EC 2.7.1.40). Genes: GGD89_002825 (A0A7W6WAP6)
  pyruvate + ATP = phosphoenolpyruvate + ADP + H(+) [RHEA:18157]
